Phytohormone action > abscisic acid > biosynthesis > xanthoxin oxidase (ABA2)
Solanum tuberosum, MapMan bin assignment (PLAZA 5.0)

Identifier: 11.1.1.5
Parent bin: Phytohormone action > abscisic acid > biosynthesis

Genes assigned to this bin (2):
- LOC102584670 (xanthoxin dehydrogenase-like)
- LOC102577811 (short-chain dehydrogenase/reductase)
